A KEGG organism pathway
Organism: Mustela lutreola (European mink) (Eukaryotes > Animals > Mammals > Carnivora)
Genes are placed on KEGG's reference pathway by orthology. The organism may not use every step.

Interactions and regulation (reference wiring, genes placed by orthology):
  Key: -> activation, -| inhibition, => induced expression, =| repressed expression, --- binding, -+- dissociation, ..> indirect effect, -/- lost interaction, ... state change.
  Tetrahydrobiopterin is linked to NOS3 (relation type not given)
  NOS3 -> Nitric oxide
  Heparan sulfate/Chondroitin sulfate/Hyaluronate --- GPC1/SDC1/SDC4
  GPC1/SDC1/SDC4 -> the complex of NOS3 + CAV1/CAV2/CAV3 + CALM2 group (CALM2, CALML6, CALM3, CALML4, CALM1, 131838058 [CALM], 131839863 [CALM]) + HSP90AB1 group (HSP90AB1, HSP90AA1, HSP90B1, 131827404 [HSP90A], 131832553 [HSP90A]) (indirect effect)
  Calcium cation -> NOS3 (indirect effect)
  KEAP1 -+- NFE2L2
  NFE2L2 => HMOX1; GSTM3 group (GSTM3, GSTT2B, MGST3, MGST2, GSTO1, GSTA1, MGST1, GSTP1, 131809368 [GST], 131809369 [GST], 131811334 [GST], 131811493 [GST], 131811495 [GST], 131811632 [GST], 131830720 [GST], 131834095 [GST], 131834097 [GST], 131834098 [GST], 131816599 [GSTP]); NQO1; SQSTM1; TXN/TXN2; NOS3; NPPC; ASS1; THBD; PLAT
  PECAM1 -> PIK3CD group (PIK3CD, PIK3CB, PIK3CA, PIK3R3, PIK3R2, PIK3R1) (indirect effect)
  PIK3CD group -> AKT3/AKT2/AKT1; ITGA2B/ITGAV/ITGB3 (indirect effect)
  AKT3/AKT2/AKT1 -> NOS3 (phosphorylation)
  ITGA2B/ITGAV/ITGB3 -> SRC
  SRC -> PTK2 (phosphorylation)
  PTK2 -> AKT3/AKT2/AKT1 (indirect effect)
  PTK2 -> ARHGEF2
  ARHGEF2 -> RHOA/131811641 [RHOA]
  RHOA/131811641 [RHOA] -> ACTG1/ACTB
  the complex of CDH5 + KDR + CTNNB1 -> PRKAA2/PRKAA1; PIK3CD group (indirect effect)
  MAP2K5 -> MAPK7 (phosphorylation)
  MAPK7 -> NFE2L2 (phosphorylation)
  MEF2A/MEF2C/131835660 [MEF2A] => KLF2
  KLF2 => HMOX1; GSTM3 group; NQO1; SQSTM1; TXN/TXN2; NOS3; NPPC; ASS1; THBD; PLAT
  KLF2 --- NFKB1/RELA
  NFKB1/RELA => MMP2/MMP9; CTSV group (CTSV, 131812148 [CTSL], 131812454 [CTSL], 131812673 [CTSL], 131812843 [CTSL]); 131816155 [CCL2]; VCAM1; ICAM1; SELE; TNF; IL1A/IL1B; IFNG; PDGFA/PDGFB; EDN1; VEGFA
  NFE2L2 -> DUSP1 (indirect effect)
  DUSP1 -| MAPK8/MAPK10/MAPK9; MAPK13 group (MAPK13, MAPK14, MAPK12, MAPK11) (phosphorylation)
  MAPK13 group -> FOS/JUN (phosphorylation)
  FOS/JUN => MMP2/MMP9; CTSV group; 131816155 [CCL2]; VCAM1; ICAM1; SELE; TNF; IL1A/IL1B; IFNG; PDGFA/PDGFB; EDN1; VEGFA
  MAPK8/MAPK10/MAPK9 -> FOS/JUN (phosphorylation)
  the complex of CDH5 + PECAM1 + KDR -> ITGAV/ITGB3 (indirect effect)
  ITGAV/ITGB3 -> NFKB1/RELA (indirect effect)
  TNFRSF1A -> MAP3K7; MAP3K5 (indirect effect)
  MAP3K7 -> IKBKG/CHUK/IKBKB (phosphorylation)
  IKBKG/CHUK/IKBKB -> NFKB1/RELA (indirect effect)
  MAP3K5 -> MAP2K4/MAP2K7; MAP2K4/MAP2K6 (phosphorylation)
  MAP2K4/MAP2K6 -> MAPK13 group (phosphorylation)
  MAP2K4/MAP2K7 -> MAPK8/MAPK10/MAPK9 (phosphorylation)
  IL1R1/IL1R2 -> MAP3K7; MAP3K5 (indirect effect)
  TP53 --- SUMO2 group (SUMO2, SUMO3, SUMO1, 131821633 [SUMO], 131825141 [SUMO], 131829146 [SUMO], 131832395 [SUMO])
  BMP4 -> BMPR2 group (BMPR2, ACVR2A, ACVR2B, ACVR1, BMPR1A, BMPR1B)
  BMPR2 group -> the complex of NOX1 + 131818096 [CYBA] + NCF1 + NCF2 + RAC1/RAC2/RAC3 (indirect effect)
  the complex of NOX1 + 131818096 [CYBA] + NCF1 + NCF2 + RAC1/RAC2/RAC3 -> Superoxide (indirect effect)
  Peroxynitrite -> PRKCZ (indirect effect)
  PRKCZ -| MAPK7 (phosphorylation)
  PRKCZ --- PIAS4
  the complex of PIAS4 + PRKCZ -> the complex of TP53 + SUMO2 group
  TP53 -| BCL2 (indirect effect)

Genes:
  NQO1 (131818481): NAD(P)H dehydrogenase [quinone] 1 isoform X1 [K00355; EC 1.6.5.2]
  HMOX1 (131839400): heme oxygenase 1 [K00510; EC 1.14.14.18]
  131809368: glutathione S-transferase [K00799; EC 2.5.1.18]
  131809369: glutathione S-transferase [K00799; EC 2.5.1.18]
  GSTM3 (131810031): glutathione S-transferase Mu 3 [K00799; EC 2.5.1.18]
  131811334: glutathione S-transferase [K00799; EC 2.5.1.18]
  GSTT2B (131811434): glutathione S-transferase theta-2B [K00799; EC 2.5.1.18]
  131811493: glutathione S-transferase [K00799; EC 2.5.1.18]
  131811495: glutathione S-transferase [K00799; EC 2.5.1.18]
  131811632: glutathione S-transferase [K00799; EC 2.5.1.18]
  MGST3 (131815102): glutathione S-transferase 3, mitochondrial [K00799; EC 2.5.1.18]
  MGST2 (131827574): microsomal glutathione S-transferase 2 [K00799; EC 2.5.1.18]
  131830720: glutathione S-transferase [K00799; EC 2.5.1.18]
  GSTO1 (131830721): glutathione S-transferase omega-1 [K00799; EC 2.5.1.18]
  131834095: glutathione S-transferase [K00799; EC 2.5.1.18]
  GSTA1 (131834096): glutathione S-transferase A1 [K00799; EC 2.5.1.18]
  131834097: glutathione S-transferase [K00799; EC 2.5.1.18]
  131834098: glutathione S-transferase [K00799; EC 2.5.1.18]
  MGST1 (131838994): microsomal glutathione S-transferase 1 [K00799; EC 2.5.1.18]
  PIK3CD (131809015): phosphatidylinositol 4,5-bisphosphate 3-kinase catalytic subunit delta isoform isoform X1 [K00922; EC 2.7.1.153]
  PIK3CB (131824589): phosphatidylinositol 4,5-bisphosphate 3-kinase catalytic subunit beta isoform isoform X1 [K00922; EC 2.7.1.153]
  PIK3CA (131824847): phosphatidylinositol 4,5-bisphosphate 3-kinase catalytic subunit alpha isoform [K00922; EC 2.7.1.153]
  PLAT (131820479): tissue-type plasminogen activator [K01343; EC 3.4.21.68]
  131812148: procathepsin L-like [K01365; EC 3.4.22.15]
  131812454: procathepsin L-like isoform X1 [K01365; EC 3.4.22.15]
  131812673: procathepsin L-like isoform X1 [K01365; EC 3.4.22.15]
  CTSV (131812746): cathepsin L2 [K01365; EC 3.4.22.15]
  131812843: procathepsin L-like [K01365; EC 3.4.22.15]
  MMP2 (131818062): 72 kDa type IV collagenase [K01398; EC 3.4.24.24]
  MMP9 (131807533): matrix metalloproteinase-9 isoform X1 [K01403; EC 3.4.24.35]
  ASS1 (131812699): argininosuccinate synthase isoform X1 [K01940; EC 6.3.4.5]
  CTNNB1 (131824424): catenin beta-1 [K02105]
  BCL2 (131811845): apoptosis regulator Bcl-2 isoform X1 [K02161]
  CALM2 (131808503): calmodulin-2 [K02183]
  CALML6 (131810396): calmodulin-like protein 6 [K02183]
  CALM3 (131817928): calmodulin-3 [K02183]
  CALML4 (131835976): calmodulin-like protein 4 isoform X1 [K02183]
  CALM1 (131836771): calmodulin-1 isoform X1 [K02183]
  131838058: calmodulin-like protein 3 [K02183]
  131839863: calmodulin-like [K02183]
  NFKB1 (131829855): nuclear factor NF-kappa-B p105 subunit isoform X1 [K02580]
  PIK3R3 (131810162): phosphatidylinositol 3-kinase regulatory subunit gamma isoform X1 [K02649]
  PIK3R2 (131823754): phosphatidylinositol 3-kinase regulatory subunit beta [K02649]
  PIK3R1 (131832309): phosphatidylinositol 3-kinase regulatory subunit alpha isoform X1 [K02649]
  TNF (131834372): tumor necrosis factor isoform X1 [K03156]
  TNFRSF1A (131838434): tumor necrosis factor receptor superfamily member 1A [K03158]
  TXN (131812345): thioredoxin [K03671]
  TXN2 (131839419): thioredoxin, mitochondrial isoform X1 [K03671]
  THBD (131808224): thrombomodulin [K03907]
  131827404: LOW QUALITY PROTEIN: heat shock protein HSP 90-alpha-like [K04079]
  131832553: LOW QUALITY PROTEIN: heat shock protein HSP 90-alpha-like [K04079]
  HSP90AB1 (131834029): heat shock protein HSP 90-beta [K04079]
  HSP90AA1 (131837003): heat shock protein HSP 90-alpha [K04079]
  PDGFA (131819467): platelet-derived growth factor subunit A isoform X1 [K04359]
  FOS (131836857): protein c-Fos [K04379]
  IL1A (131840430): interleukin-1 alpha [K04383]
  IL1R1 (131808468): interleukin-1 receptor type 1 isoform X1 [K04386]
  IL1R2 (131807723): interleukin 1 receptor type II [K04387]
  RAC1 (131819826): ras-related C3 botulinum toxin substrate 1 isoform X1 [K04392]
  MAP3K5 (131833762): mitogen-activated protein kinase kinase kinase 5 [K04426; EC 2.7.11.25]
  MAP3K7 (131833596): mitogen-activated protein kinase kinase kinase 7 isoform X1 [K04427; EC 2.7.11.25]
  MAP2K4 (131815673): dual specificity mitogen-activated protein kinase kinase 4 isoform X1 [K04430; EC 2.7.12.2]
  MAP2K7 (131823426): dual specificity mitogen-activated protein kinase kinase 7 isoform X1 [K04431; EC 2.7.12.2]
  MAP2K6 (131816040): dual specificity mitogen-activated protein kinase kinase 6 isoform X1 [K04433; EC 2.7.12.2]
  MAPK8 (131828723): mitogen-activated protein kinase 8 isoform X1 [K04440; EC 2.7.11.24]
  MAPK10 (131831160): mitogen-activated protein kinase 10 isoform X1 [K04440; EC 2.7.11.24]
  MAPK9 (131832665): mitogen-activated protein kinase 9 isoform X1 [K04440; EC 2.7.11.24]
  MAPK13 (131834189): mitogen-activated protein kinase 13 isoform X1 [K04441; EC 2.7.11.24]
  MAPK14 (131834191): mitogen-activated protein kinase 14 isoform X1 [K04441; EC 2.7.11.24]
  MAPK12 (131839655): mitogen-activated protein kinase 12 isoform X1 [K04441; EC 2.7.11.24]
  MAPK11 (131839656): mitogen-activated protein kinase 11 [K04441; EC 2.7.11.24]
  JUN (131809019): transcription factor Jun [K04448]
  TP53 (131815809): cellular tumor antigen p53 isoform X1 [K04451]
  MEF2C (131832443): myocyte-specific enhancer factor 2C isoform X1 [K04454]
  AKT3 (131815063): RAC-gamma serine/threonine-protein kinase isoform X1 [K04456; EC 2.7.11.1]
  AKT2 (131817507): RAC-beta serine/threonine-protein kinase isoform X1 [K04456; EC 2.7.11.1]
  AKT1 (131837056): RAC-alpha serine/threonine-protein kinase [K04456; EC 2.7.11.1]
  MAP2K5 (131835971): dual specificity mitogen-activated protein kinase kinase 5 isoform X1 [K04463; EC 2.7.12.2]
  MAPK7 (131816173): mitogen-activated protein kinase 7 [K04464; EC 2.7.11.24]
  CHUK (131828549): inhibitor of nuclear factor kappa-B kinase subunit alpha isoform X1 [K04467; EC 2.7.11.10]
  131811641: transforming protein RhoA-like [K04513]
  RHOA (131823928): transforming protein RhoA [K04513]
  IL1B (131840429): interleukin-1 beta [K04519]
  BMP4 (131836584): bone morphogenetic protein 4 isoform X1 [K04662]
  ACVR2A (131826989): activin receptor type-2A isoform X1 [K04670; EC 2.7.11.30]
  BMPR2 (131827560): bone morphogenetic protein receptor type-2 isoform X1 [K04671; EC 2.7.11.30]
  BMPR1A (131828743): bone morphogenetic protein receptor type-1A [K04673; EC 2.7.11.30]
  ACVR1 (131827196): activin receptor type-1 isoform X1 [K04675; EC 2.7.11.30]
  IFNG (131839127): interferon gamma [K04687]
  RELA (131815578): transcription factor p65 [K04735]
  TRPV4 (131811259): transient receptor potential cation channel subfamily V member 4 [K04973]
  KDR (131824009): vascular endothelial growth factor receptor 2 isoform X1 [K05098; EC 2.7.10.1]
  VEGFA (131834629): vascular endothelial growth factor A, long form [K05448]
  NFE2L2 (131827050): nuclear factor erythroid 2-related factor 2 isoform X1 [K05638]
  ACTG1 (131816144): actin, cytoplasmic 2 [K05692]
  ACTB (131820100): actin, cytoplasmic 1 [K05692]
  SRC (131807708): proto-oncogene tyrosine-protein kinase Src isoform X1 [K05704; EC 2.7.10.2]
  PTK2 (131826363): focal adhesion kinase 1 isoform X1 [K05725; EC 2.7.10.2]
  SDC1 (131807327): syndecan-1 [K06257]
  CAV1 (131829656): caveolin-1 isoform X1 [K06278]
  PECAM1 (131816906): platelet endothelial cell adhesion molecule isoform X1 [K06471]
  ITGA2B (131816536): integrin alpha-IIb isoform X1 [K06476]
  ITGAV (131826998): integrin alpha-V [K06487]
  ICAM1 (131823508): intercellular adhesion molecule 1 [K06490]
  ITGB3 (131816001): integrin beta-3 [K06493]
  SELE (131814954): E-selectin [K06494]
  VCAM1 (131809585): vascular cell adhesion protein 1 [K06527]
  CDH5 (131817782): cadherin-5 [K06533]
  PRKAA2 (131808931): 5'-AMP-activated protein kinase catalytic subunit alpha-2 isoform X1 [K07198; EC 2.7.11.31]
  PRKAA1 (131831692): 5'-AMP-activated protein kinase catalytic subunit alpha-1 isoform X1 [K07198; EC 2.7.11.31]
  IKBKB (131820342): inhibitor of nuclear factor kappa-B kinase subunit beta isoform X1 [K07209; EC 2.7.11.10]
  IKBKG (131822182): NF-kappa-B essential modulator isoform X1 [K07210]
  RAC2 (131839444): ras-related C3 botulinum toxin substrate 2 isoform X1 [K07860]
  RAC3 (131816825): ras-related C3 botulinum toxin substrate 3 isoform X1 [K07861]
  NOX1 (131820808): NADPH oxidase 1 [K08008]
  131818096: cytochrome b-245, alpha polypeptide [K08009]
  NCF2 (131815168): neutrophil cytosolic factor 2 [K08010]
  NCF1 (131819646): neutrophil cytosol factor 1 [K08011]
  GPC1 (131827265): glypican 1 [K08107]
  131835660: LOW QUALITY PROTEIN: myocyte-specific enhancer factor 2A-like [K09260]
  MEF2A (131835683): myocyte-specific enhancer factor 2A isoform X1 [K09260]
  HSP90B1 (131839347): endoplasmin [K09487]
  KEAP1 (131823520): kelch-like protein 19 [K10456]
  SUMO2 (131816199): small ubiquitin-related modifier 2 isoform X1 [K12160]
  131821633: small ubiquitin-related modifier 1-like [K12160]
  131825141: small ubiquitin-related modifier 2-like [K12160]
  SUMO3 (131825468): small ubiquitin-related modifier 3 [K12160]
  SUMO1 (131827564): small ubiquitin-related modifier 1 isoform X1 [K12160]
  131829146: small ubiquitin-related modifier 2 [K12160]
  131832395: small ubiquitin-related modifier 2-like [K12160]
  NPPC (131827334): C-type natriuretic peptide [K12336]
  ARHGEF2 (131814283): rho guanine nucleotide exchange factor 2 isoform X1 [K12791]
  CAV2 (131829657): caveolin-2 isoform X1 [K12958]
  CAV3 (131825800): caveolin-3 [K12959]
  NOS3 (131829935): LOW QUALITY PROTEIN: nitric oxide synthase 3 [K13242; EC 1.14.13.39]
  BMPR1B (131830232): bone morphogenetic protein receptor type-1B isoform X1 [K13578; EC 2.7.11.30]
  ACVR2B (131824361): activin receptor type-2B isoform X1 [K13596; EC 2.7.11.30]
  SQSTM1 (131832651): sequestosome-1 [K14381]
  131816155: C-C motif chemokine 2 [K14624]
  PIAS4 (131823310): E3 SUMO-protein ligase PIAS4 [K16065; EC 2.3.2.27]
  SDC4 (131807577): syndecan-4 [K16338]
  EDN1 (131834529): endothelin-1 [K16366]
  PDGFB (131839489): platelet-derived growth factor subunit B isoform X1 [K17386]
  KLF2 (131823697): Krueppel-like factor 2 [K17845]
  PRKCZ (131808860): protein kinase C zeta type isoform X1 [K18952; EC 2.7.11.13]
  DUSP1 (131831918): dual specificity protein phosphatase 1 [K21278; EC 3.1.3.16, 3.1.3.48]
  GSTP1 (131816596): glutathione S-transferase P [K23790; EC 2.5.1.18]
  131816599: glutathione S-transferase P [K23790; EC 2.5.1.18]

The pathway described above: Fluid shear stress and atherosclerosis - Mustela lutreola (European mink)
KEGG pathway mlk05418
Class: Human Diseases > Cardiovascular disease
